L-tyrosine degradation I

Organism: Chromochloris zofingiensis
Source: CzofingiensisCyc enzyme list, placed on PMN pathways by enzyme name (computationally predicted pathway/genome database)

Identifier: TYRFUMCAT-PWY
Synonyms: tyrosine fumarate catabolism
Pathway class: L-tyrosine Degradation
Evidence in the reference record: computational

Summary (from the reference record of this pathway):
This pathway of L-tyrosine degradation has been characterized in mammals, some bacteria, and the fungi Aspergillus nidulans and Aspergillus fumigatus [PMID 9734339, 7568087, 15262943, 19028908] and reviewed in [PMID 15581571] and [PMID 11567547]. L-Phenylalanine degradation shares this pathway after its initial hydroxylation to L-tyrosine (see MetaCyc pathway L-phenylalanine degradation I (aerobic)). Aspergillus nidulans also degrades phenylacetate via 2-hydroxyphenylacetate to homogentisate using this pathway [PMID 7673153]. The pathway ends in intermediates of central metabolism, as indicated by the pathway links. Deficiencies of enzymes in this pathway have been associated with several human genetic disorders (as indicated in the comments for the individual enzymes in this pathway). Homogentisate is a central intermediate. In addition to being further catabolized, it can also be a biosynthetic precursor for melanins (in [PMID 8071207]), and is used by higher plants in the biosynthesis of plastoquinone and tocopherols (in [PMID 15157070] and reviewed in [PMID 15581571]) (see MetaCyc pathways plastoquinol-9 biosynthesis I and vitamin E biosynthesis (tocopherols)).

This pathway does not occur in Escherichia coli and Salmonella, which cannot utilize L-tyrosine as a carbon and energy source (McFall, E. and Newman E. G. in [Neidhardt87]). The pathway is also lacking in the yeast Saccharomyces cerevisiae which uses a limited number of carbon sources for growth, but can use most amino acids as sole nitrogen source (in [PMID 15933030]) (see MetaCyc pathways L-phenylalanine degradation II (anaerobic) and L-phenylalanine degradation III).

A variation of this pathway has been reported in some Gram positive bacteria that can degrade L-tyrosine via 2,5-dihydroxyphenylacetate (homoprotocatechuate), rather than homogentisate, to pyruvate and succinate [PMID 931949, 20216]. Another variation has been shown in the gram positive bacterium Nocardia sp. 239 which can degrade L-tyrosine to homogentisate via p-hydroxyphenylpyruvate, p-hydroxyphenylacetaldehyde, and p-hydroxyphenylacetate. D- and L-phenylalanine were similarly degraded by this organism via the corresponding non-hydroxylated compounds [deBoer88a]. There is also evidence that the yeast Yarrowia lipolytica can degrade tyrosine to homogentisate through these intermediates [PMID 11472920]. Among the archaea, however, there is little information regarding aromatic amino acid degradation, even in the well studied hyperthermophile Pyrococcus furiosus (in [PMID 15803651]), although a preliminary pathway has been proposed [PMID 8206994].

Reaction steps:
1. L-tyrosine + 2-oxoglutarate <=> 3-(4-hydroxyphenyl)pyruvate + L-glutamate (EC 2.6.1.1, 2.6.1.57, 2.6.1.5, 2.6.1.27; TYROSINE-AMINOTRANSFERASE-RXN)
   enzyme: tyrosine aminotransferase, encoded by Cz08g03110
2. 3-(4-hydroxyphenyl)pyruvate + dioxygen => CO2 + homogentisate (EC 1.13.11.27; 4-HYDROXYPHENYLPYRUVATE-DIOXYGENASE-RXN)
   enzyme: 4-hydroxyphenylpyruvate dioxygenase, encoded by Cz10g25090, Cz15g08050
3. dioxygen + homogentisate => H+ + 4-maleyl-acetoacetate (EC 1.13.11.5; HOMOGENTISATE-12-DIOXYGENASE-RXN)
   enzyme: homogentisate oxygenase, encoded by Cz06g21050
4. 4-maleyl-acetoacetate => 4-fumaryl-acetoacetate (EC 5.2.1.2; MALEYLACETOACETATE-ISOMERASE-RXN)
   no enzyme is linked to this step in the database
5. 4-fumaryl-acetoacetate + H2O => fumarate + acetoacetate + H+ (EC 3.7.1.2; FUMARYLACETOACETASE-RXN)
   enzyme: fumarylacetoacetate hydrolase, encoded by Cz04g21030, Cz04g21020, Cz04g21010

Genes (7): Cz08g03110, Cz10g25090, Cz15g08050, Cz06g21050, Cz04g21030, Cz04g21020, Cz04g21010
